Glutathione metabolism in Pampusana beccarii

Class: Sulfur metabolism. Proteins placed by automatic annotation (unreviewed entries).

Member: gamma-glutamyltransferase (EC 2.3.2.2); glutathione gamma-glutamate hydrolase (EC 3.4.19.13); leukotriene-C4 hydrolase (EC 3.4.19.14). Genes: Ggt5 (ALOBEC_R13632, A0A7L4FI75)
  an N-terminal (5-L-glutamyl)-[peptide] + an alpha-amino acid = 5-L-glutamyl amino acid + an N-terminal L-alpha-aminoacyl-[peptide] [RHEA:23904]
  glutathione + H2O = L-cysteinylglycine + L-glutamate [RHEA:28807]
  an S-substituted glutathione + H2O = an S-substituted L-cysteinylglycine + L-glutamate [RHEA:59468]
  leukotriene C4 + H2O = leukotriene D4 + L-glutamate [RHEA:31563]
  S-[(2E,6E,10E)-geranylgeranyl]-L-glutathione + H2O = S-[(2E,6E,10E)-geranylgeranyl]-L-cysteinylglycine + L-glutamate [RHEA:65120]
Member: glutathione gamma-glutamate hydrolase (EC 3.4.19.13); gamma-glutamyltransferase (EC 2.3.2.2). Genes: Ggt1 (ALOBEC_R07436, A0A7L4FIU1)
  an S-substituted glutathione + H2O = an S-substituted L-cysteinylglycine + L-glutamate [RHEA:59468]
  an N-terminal (5-L-glutamyl)-[peptide] + an alpha-amino acid = 5-L-glutamyl amino acid + an N-terminal L-alpha-aminoacyl-[peptide] [RHEA:23904]
  glutathione + H2O = L-cysteinylglycine + L-glutamate [RHEA:28807]
